Organism: Falsiruegeria litorea R37. Proteins placed by automatic annotation (unreviewed entries).

Member: phosphatidylglycerol--prolipoprotein diacylglyceryl transferase (EC 2.5.1.145). Genes: lgt (TRL7639_01117, A0A1Y5RZ24)
  L-cysteinyl-[prolipoprotein] + a 1,2-diacyl-sn-glycero-3-phospho-(1'-sn-glycerol) = an S-1,2-diacyl-sn-glyceryl-L-cysteinyl-[prolipoprotein] + sn-glycerol 1-phosphate + H(+) [RHEA:56712]

Pathway: lipoprotein biosynthesis (diacylglyceryl transfer) (protein modification) in Falsiruegeria litorea R37.
